16S rRNA modification in Candidatus Levybacteria bacterium

Genome GCA_016432345.1 (Other_Bacteria); 2 of 16 orthologous groups present.

- RmsH, 16S rRNA C1402 N4-methylase RsmH (COG0275; EC 2.1.1.199): HYV37_02650 (QQG40447.1, 294 aa)
  cytidine(1402) in 16S rRNA + S-adenosyl-L-methionine = N(4)-methylcytidine(1402) in 16S rRNA + S-adenosyl-L-homocysteine + H(+)
- RsmI, 16S rRNA C1402 (ribose-2'-O) methylase RsmI (COG0313; EC 2.1.1.198): HYV37_03085 (QQG40528.1, 238 aa)
  cytidine(1402) in 16S rRNA + S-adenosyl-L-methionine = 2'-O-methylcytidine(1402) in 16S rRNA + S-adenosyl-L-homocysteine + H(+)
Not found in this genome: RsmA (COG0030), RsmB (COG0144), RsmC (COG2813), RsmD (COG0742), RsmE (COG1385), RsmG (COG0357), RimM (COG0806), RsuA (COG1187), IMP4 (COG2136), Nop10 (COG2260), YbeY (COG0319), Tsr3 (COG2042), GAR1 (COG3277), RlmE (COG0293)
